# One carbon pool by folate - Tuwongella immobilis
KEGG pathway tim00670
Organism: Tuwongella immobilis (Prokaryotes > Bacteria > Planctomycetota > Tuwongella)
The steps and any description are KEGG's general ones. This genome's genes are matched to them by orthology.
Only part of this genome's gene assignments is listed here.
Class: Metabolism > Metabolism of cofactors and vitamins

Reactions
Tetrahydrofolate <=> 5,10-Methylenetetrahydrofolate. 5,10-Methylenetetrahydrofolate + Glycine + H2O <=> Tetrahydrofolate + L-Serine (R00945, EC 2.1.2.1). Catalysed by glycine hydroxymethyltransferase: GMBLW1_27270.
L-Cystathionine => L-Cysteine. L-Cystathionine + H2O <=> L-Cysteine + Ammonia + 2-Oxobutanoate (R01001, EC 4.4.1.1). Catalysed by cystathionine gamma-lyase: GMBLW1_32860, GMBLW1_42540.
Tetrahydrofolate <=> 5,10-Methylenetetrahydrofolate. [Protein]-S8-aminomethyldihydrolipoyllysine + Tetrahydrofolate <=> Dihydrolipoylprotein + 5,10-Methylenetetrahydrofolate + Ammonia (R04125, EC 2.1.2.10). Catalysed by glycine cleavage system T protein (aminomethyltransferase): GMBLW1_16100.
5,10-Methenyltetrahydrofolate => Folinic acid. Folinic acid <=> 5,10-Methenyltetrahydrofolate + H2O (R02300, EC 2.1.2.10). Catalysed by glycine cleavage system T protein (aminomethyltransferase): GMBLW1_16100.
5,10-Methenyltetrahydrofolate => Tetrahydrofolate. 5'-Phosphoribosylglycinamide + 5,10-Methenyltetrahydrofolate + H2O <=> 5'-Phosphoribosyl-N-formylglycinamide + Tetrahydrofolate (R04326, EC 2.1.2.2). Catalysed by phosphoribosylglycinamide formyltransferase 1: GMBLW1_13370.
10-Formyltetrahydrofolate <=> Tetrahydrofolate. 10-Formyltetrahydrofolate + 5'-Phosphoribosylglycinamide <=> Tetrahydrofolate + 5'-Phosphoribosyl-N-formylglycinamide (R04325, EC 2.1.2.2). Catalysed by phosphoribosylglycinamide formyltransferase 1: GMBLW1_13370.

Other genes on the map
GMBLW1_16080: glycine dehydrogenase subunit 1 : Probable glycine dehydrogenase (decarboxylating) subunit 1 OS=Blastopirellula marina DSM 3645 GN=gcvPA PE=3 SV=1: GDC-P [K00282; EC 1.4.4.2]
GMBLW1_16060: glycine dehydrogenase subunit 2 : Probable glycine dehydrogenase (decarboxylating) subunit 2 OS=uncultured planctomycete GN=gcvPB PE=3 SV=1: GDC-P [K00283; EC 1.4.4.2]
GMBLW1_06560: dihydrolipoamide dehydrogenase : Dihydrolipoyl dehydrogenase OS=Planctomyces brasiliensis (strain ATCC 49424 / DSM 5305 / JCM 21570 / NBRC 103401 / IFAM 1448) GN=Plabr_4534 PE=3 SV=1: Pyr_redox_2: Pyr_redox: Pyr_redox_dim [K00382; EC 1.8.1.4]
GMBLW1_45090: dihydrolipoamide dehydrogenase : Dihydrolipoyl dehydrogenase OS=Singulisphaera acidiphila (strain ATCC BAA-1392 / DSM 18658 / VKM B-2454 / MOB10) GN=Sinac_6538 PE=3 SV=1: Pyr_redox_2: Pyr_redox: Pyr_redox_dim [K00382; EC 1.8.1.4]
GMBLW1_16090: glycine cleavage system protein h : Glycine cleavage system H protein OS=Isosphaera pallida (strain ATCC 43644 / DSM 9630 / IS1B) GN=gcvH PE=3 SV=1: GCV_H [K02437]
unnamed protein product (GMBLW1_38970): BLAST_uniprot: no_hits [K02437]
GMBLW1_45230: Glycine cleavage H-protein OS=Pirellula staleyi (strain ATCC 27377 / DSM 6068 / ICPB 4128) GN=Psta_4504 PE=4 SV=1: GCV_H [K02437]

Modules complete in this genome
Glycine cleavage system (M00621)
